# Biosynthesis of various plant secondary metabolites - Candidatus Nitrotoga sp. AM1P
KEGG pathway nim00999
Organism: Candidatus Nitrotoga sp. AM1P (Prokaryotes > Bacteria > Betaproteobacteria > Nitrotoga)
The steps and any description are KEGG's general ones. This genome's genes are matched to them by orthology.
Class: Metabolism > Biosynthesis of other secondary metabolites

## Reactions
L-Methionine => S-Adenosyl-L-methionine. Orthophosphate + Diphosphate + S-Adenosyl-L-methionine <=> ATP + L-Methionine + H2O (R00177, EC 2.5.1.6). Catalysed by S-adenosylmethionine synthetase: metK_1 (W01_18400), metK_2 (W01_21470).
3-Dehydroshikimate => 3,5-Dehydroshikimate. 3-Dehydroshikimate + NADP+ <=> 3,5-Dehydroshikimate + NADPH + H+ (R12885, EC 1.1.1.25). Catalysed by shikimate dehydrogenase: aroE (W01_00660).
